Protoporphyrin-IX biosynthesis in Streptomyces mobaraensis

Class: Porphyrin-containing compound metabolism. Proteins placed by automatic annotation (unreviewed entries).

Sub-pathway: 5-aminolevulinate from L-glutamyl-tRNA(Glu)
Step 1 of 2: glutamyl-tRNA reductase (EC 1.2.1.70). Genes: hemA (FRZ00_23755, A0A5N5W3E4), hemA (FRZ00_11380, A0A5N5W9W4)
  (S)-4-amino-5-oxopentanoate + tRNA(Glu) + NADP(+) = L-glutamyl-tRNA(Glu) + NADPH + H(+) [RHEA:12344]
Step 2 of 2: glutamate-1-semialdehyde 2,1-aminomutase (EC 5.4.3.8). Genes: hemL (FRZ00_23680, A0A5N5W343)
  (S)-4-amino-5-oxopentanoate = 5-aminolevulinate [RHEA:14265]

Sub-pathway: coproporphyrinogen-III from 5-aminolevulinate
Step 1 of 4: porphobilinogen synthase (EC 4.2.1.24). Genes: hemB (FRZ00_23740, A0A5N5W378), hemB (FRZ00_11370, A0A5N5W9V7)
  2 5-aminolevulinate = porphobilinogen + 2 H2O + H(+) [RHEA:24064]
Step 4 of 4: uroporphyrinogen decarboxylase (EC 4.1.1.37). Genes: hemE (FRZ00_16505, A0A5N5W693), hemE (FRZ00_11390, A0A5N5WB26)
  uroporphyrinogen III + 4 H(+) = coproporphyrinogen III + 4 CO2 [RHEA:19865]
